Organism: Halobacterium bonnevillei. Proteins placed by automatic annotation (unreviewed entries).

Member: thymidylate synthase (FAD) (EC 2.1.1.148). Genes: thyX (GRX66_16985, A0A6B0SRM9)
  dUMP + (6R)-5,10-methylene-5,6,7,8-tetrahydrofolate + NADPH + H(+) = dTMP + (6S)-5,6,7,8-tetrahydrofolate + NADP(+) [RHEA:29043]

Pathway: dTTP biosynthesis (pyrimidine metabolism) in Halobacterium bonnevillei.
